Cell wall organisation > hemicellulose > xylan > modification and degradation > O-acetyltransferase (RWA)
Punica granatum, MapMan bin assignment (PLAZA 5.0)

Identifier: 21.2.2.2.1
Parent bin: Cell wall organisation > hemicellulose > xylan > modification and degradation

Genes assigned to this bin (2):
- PGR031G1325
- PGR031G3490
